NAD(+) biosynthesis in Algoriphagus iocasae

Class: Cofactor biosynthesis. Proteins placed by automatic annotation (unreviewed entries).

Sub-pathway: nicotinate D-ribonucleotide from nicotinate
Step 1 of 1: nicotinate phosphoribosyltransferase (EC 6.3.4.21). Genes: FHS59_003665 (A0A841MIA5)
  5-phospho-alpha-D-ribose 1-diphosphate + nicotinate + ATP + H2O = nicotinate beta-D-ribonucleotide + ADP + phosphate + diphosphate [RHEA:36163]

Sub-pathway: quinolinate from L-kynurenine
Step 1 of 3: kynurenine 3-monooxygenase (EC 1.14.13.9). Genes: kmo (FHS59_002451, A0A841MIU8)
  L-kynurenine + NADPH + O2 + H(+) = 3-hydroxy-L-kynurenine + NADP(+) + H2O [RHEA:20545]
Step 2 of 3: kynureninase (EC 3.7.1.3). Genes: kynU (FHS59_002450, A0A841MFA5)
  L-kynurenine + H2O = anthranilate + L-alanine + H(+) [RHEA:16813]
  3-hydroxy-L-kynurenine + H2O = 3-hydroxyanthranilate + L-alanine + H(+) [RHEA:25143]
Step 3 of 3: 3-hydroxyanthranilate 3,4-dioxygenase (EC 1.13.11.6). Genes: nbaC (FHS59_002449, A0A841MXU3)
  3-hydroxyanthranilate + O2 = (2Z,4Z)-2-amino-3-carboxymuconate 6-semialdehyde [RHEA:17953]

Sub-pathway: nicotinate D-ribonucleotide from quinolinate
Step 1 of 1: nicotinate-nucleotide diphosphorylase (carboxylating) (EC 2.4.2.19). Genes: FHS59_002018 (A0A841MGB6)
  nicotinate beta-D-ribonucleotide + CO2 + diphosphate = quinolinate + 5-phospho-alpha-D-ribose 1-diphosphate + 2 H(+) [RHEA:12733]

Sub-pathway: deamido-NAD(+) from nicotinate D-ribonucleotide
Step 1 of 1: nicotinate-nucleotide adenylyltransferase (EC 2.7.7.18). Genes: nadD (FHS59_001625, A0A841MKK0)
  nicotinate beta-D-ribonucleotide + ATP + H(+) = deamido-NAD(+) + diphosphate [RHEA:22860]

Sub-pathway: NAD(+) from deamido-NAD(+) (L-Gln route)
Step 1 of 1: NAD(+) synthase (glutamine-hydrolyzing) (EC 6.3.5.1). Genes: nadE (FHS59_000851, A0A841MLX8)
  deamido-NAD(+) + L-glutamine + ATP + H2O = L-glutamate + AMP + diphosphate + NAD(+) + H(+) [RHEA:24384]
